Bacterial secretion system - Geoalkalibacter subterraneus
KEGG pathway gsb03070
Organism: Geoalkalibacter subterraneus (Prokaryotes > Bacteria > Thermodesulfobacteriota > Geoalkalibacter)
Derived from the reference map by orthology, which does not show that the pathway is active here.
Class: Environmental Information Processing > Membrane transport

[Genes]
GSUB_09865: transporter [K12340]
GSUB_07205: hypothetical protein [K02453]
GSUB_07195: general secretion pathway protein GspF [K02455]
GSUB_06095: general secretion pathway protein GspG [K02456]
GSUB_06100: general secretion pathway protein GspG [K02456]
GSUB_07190: general secretion pathway protein GspG [K02456]
GSUB_07185: hypothetical protein [K02457]
GSUB_07175: hypothetical protein [K02459]
GSUB_07170: hypothetical protein [K02460]
GSUB_07165: hypothetical protein [K02461]
GSUB_07160: hypothetical protein [K02462]
GSUB_07200: general secretion pathway protein GspE [K02454; EC 7.4.2.8]
GSUB_10830: preprotein translocase subunit SecD [K03072]
GSUB_12715: preprotein translocase subunit SecE [K03073]
GSUB_09415: preprotein translocase subunit SecG [K03075]
GSUB_12550: preprotein translocase subunit SecY [K03076]
GSUB_10835: preprotein translocase subunit YajC [K03210]
GSUB_16430: hypothetical protein [K03217]
GSUB_04490: preprotein translocase subunit SecA [K03070; EC 7.4.2.8]
GSUB_12245: cell division protein FtsY [K03110]
GSUB_13115: signal recognition particle [K03106; EC 3.6.5.4]
GSUB_11670: hypothetical protein [K03116]
GSUB_14535: preprotein translocase subunit TatA [K03116]
GSUB_15635: preprotein translocase subunit TatC [K03118]
GSUB_05440: hypothetical protein [K11904]
GSUB_05415: Hcp1 family type VI secretion system effector [K11903]
GSUB_05390: hypothetical protein [K11891]
GSUB_05385: hypothetical protein [K11892]
GSUB_05435: ATPase [K11907]
